# Protein homeostasis > ubiquitin-proteasome system > ubiquitin-fold protein conjugation > ubiquitin conjugation (ubiquitylation) > ubiquitin-ligase E3 activities > RING-domain E3 ligase activities > RING-H2-class ligase activities > ubiquitin protein ligase (BRH)

Organism: Solanum lycopersicum
Source: MapMan bin assignment (MapMan store resource 539)

Genes assigned to this bin (2):
- LOC101254407 (brassinosteroid-responsive RING protein 1-like)
- LOC101250533 (brassinosteroid-responsive RING protein 1)

Identifier: 19.2.2.1.4.3.3.8
Parent bin: Protein homeostasis > ubiquitin-proteasome system > ubiquitin-fold protein conjugation > ubiquitin conjugation (ubiquitylation) > ubiquitin-ligase E3 activities > RING-domain E3 ligase activities > RING-H2-class ligase activities
